Aromatic Compounds Degradation, B Ketoadipate pathway in Alicyclobacillus ferrooxydans TC 34
Subsystem of EMBL GEMs Alicyclobacillus ferrooxydans TC 34, a genome-scale metabolic model of Alicyclobacillus ferrooxydans TC 34. It holds 5 reactions and 1 gene.
The model file names no subsystems; reactions are grouped by the subsystem or pathway that their identifiers have in BiGG, VMH, KEGG or MetaCyc, so a group may be only a fragment of its pathway.

1. Protocatechuate 3 4 dioxygenase (PCADYOX), EC 1.13.11.3
   O2 + 3,4-Dihydroxybenzoate => 2 H+ + Cis,cis-Butadiene-1,2,4-tricarboxylate  (cytosol)

2. MUCCY kt (MUCCY_kt), EC 5.5.1.2
   H+ + Cis,cis-Butadiene-1,2,4-tricarboxylate => 4-Carboxymuconolactone  (cytosol)

3. 4CMLCL kt (4CMLCL_kt), EC 4.1.1.44
   H+ + 4-Carboxymuconolactone => CO2 + 5-Oxo-4,5-dihydrofuran-2-acetate  (cytosol)

4. 3-oxoadipate enol-lactone hydrolase (OXOAEL), EC 3.1.1.24
   H2O + 5-Oxo-4,5-dihydrofuran-2-acetate => H+ + 3-Oxoadipate  (cytosol)
   Genes: WP_054969788.1

5. 3-oxoadipate CoA-transferase (3OADPCOAT), EC 2.8.3.6
   Succinyl-CoA + 3-Oxoadipate => 3-Oxoadipyl-CoA + Succinate  (cytosol)